Dimethylallyl diphosphate biosynthesis in Pontibacter lucknowensis

Class: Isoprenoid biosynthesis. Proteins placed by automatic annotation (unreviewed entries).

Sub-pathway: dimethylallyl diphosphate from (2E)-4-hydroxy-3-methylbutenyl diphosphate
Step 1 of 1: 4-hydroxy-3-methylbut-2-enyl diphosphate reductase (EC 1.17.7.4). Genes: ispH (SAMN05421545_2760, A0A1N6Z551), ispH (SAMN05421545_3187, A0A1N7A332)
  dimethylallyl diphosphate + 2 oxidized [2Fe-2S]-[ferredoxin] + H2O = (2E)-4-hydroxy-3-methylbut-2-enyl diphosphate + 2 reduced [2Fe-2S]-[ferredoxin] + 2 H(+) [RHEA:24825]
  isopentenyl diphosphate + 2 oxidized [2Fe-2S]-[ferredoxin] + H2O = (2E)-4-hydroxy-3-methylbut-2-enyl diphosphate + 2 reduced [2Fe-2S]-[ferredoxin] + 2 H(+) [RHEA:24488]
